Urate degradation in Drosophila ananassae

Class: Purine metabolism. Proteins placed by automatic annotation (unreviewed entries).

Sub-pathway: (S)-allantoin from urate
Step 1 of 3: factor independent urate hydroxylase (EC 1.7.3.3). Genes: Dana\GF15322 (GF15322, B3MJN3)
  urate + O2 + H2O = 5-hydroxyisourate + H2O2 [RHEA:21368]
